Organism: Beta vulgaris
Source: MapMan bin assignment (PLAZA 5.0)

Genes assigned to this bin (1):
- EL10Ac4g09803

MapMan bin: Secondary metabolism > terpenoids > carotenoid biosynthesis > xanthophylls > violaxanthin de-epoxidase (VDE)
Identifier: 9.1.6.2.2
Parent bin: Secondary metabolism > terpenoids > carotenoid biosynthesis > xanthophylls
